Transferases: transferring selenium-containing groups (EC 2.9) in the metabolic network rhea_SALTY of Salmonella typhimurium (strain LT2 / SGSC1412 / ATCC 700720)

- L-seryl-tRNA(Sec) selenium transferase: L-seryl-tRNA(Sec) + selenophosphate <=> L-Selenocysteinyl-tRNA(Sec) + phosphate [generic compartment 1]. Genes: selA. EC 2.9.1.1
- tRNA 2-selenouridine synthase: (2E)-geranyl diphosphate + 5-methylaminomethyl-2-thiouridine(34) in tRNA + selenophosphate + H2O <=> 5-methylaminomethyl-2-selenouridine(34) in tRNA + diphosphate + (2E)-thiogeraniol + phosphate [generic compartment 1]. Genes: ybbB. EC 2.9.1.3
